Organism: Lotus japonicus
Source: MapMan bin assignment (MapMan store resource 543)

Genes assigned to this bin (1):
- lotjagi5g1v0108300

MapMan bin: Secondary metabolism > terpenoids > carotenoid biosynthesis > carotenes > carotenoid isomerase (CrtISO)
Identifier: 9.1.6.1.7
Parent bin: Secondary metabolism > terpenoids > carotenoid biosynthesis > carotenes
